# Vesicle trafficking > multi-pathway trafficking regulation > clathrin coated vesicle (CCV) machinery > AP-1 trans-Golgi network cargo adaptor complex > medium subunit mu (AP1M)

Organism: Beta vulgaris subsp. vulgaris
Source: MapMan bin assignment (MapMan store resource 534)

Genes assigned to this bin (2):
- bv6_148070_ijzy
- bv5_117740_dzme

Identifier: 22.5.1.2.3
Parent bin: Vesicle trafficking > multi-pathway trafficking regulation > clathrin coated vesicle (CCV) machinery > AP-1 trans-Golgi network cargo adaptor complex
